L-cysteine biosynthesis in Knoellia koreensis

Class: Amino-acid biosynthesis. Proteins placed by automatic annotation (unreviewed entries).

Sub-pathway: L-cysteine from L-homocysteine and L-serine
Step 1 of 2: cystathionine beta-synthase (EC 4.2.1.22). Genes: HJG52_11585 (A0A849HA95)
  L-homocysteine + L-serine = L,L-cystathionine + H2O [RHEA:10112]
